One subsystem of AGORA2 Bacillus fordii DSM 16014, a genome-scale metabolic model of Bacillus fordii DSM 16014, version 2.01: 18 reactions and 21 genes.

1. L-aspartate oxidase, EC 1.4.3.16
   L-aspartate + H2O + O2 → Hydrogen peroxide + Ammonium + Oxaloacetate  (cytosol)
   Genes: g.29556.CDS.517
   MetaNetX MNXR81763

2. L-aspartate oxidase, EC 1.4.3.16
   L-aspartate + NAD+ → 2 H+ + Iminoaspartate + NADH  (cytosol)
   Genes: g.29556.CDS.2861
   MetaNetX MNXR68417

3. quinolinate synthase, EC 4.1.99.-
   Dihydroxyacetone phosphate + Iminoaspartate → 2 H2O + phosphate + quinolinate(2-)  (cytosol)
   Genes: 1121090.3.970.peg
   MetaNetX MNXR84092

4. Nicotinate-Nucleotide Diphosphorylase (Carboxylating), EC 2.4.2.19
   2 H+ + 5-Phospho-alpha-D-ribose 1-diphosphate + quinolinate(2-) → CO2 + Nicotinate D-ribonucleotide + Diphosphate  (cytosol)
   Genes: 1121090.3.241.peg
   Rhea 12736; KEGG R03348; MetaNetX MNXR101980

5. Nicotinate-Nucleotide Adenylyltransferase, EC 2.7.7.1, 2.7.7.18
   ATP + H+ + Nicotinate D-ribonucleotide → Deamino-NAD+ + Diphosphate  (cytosol)
   Genes: 1121090.3.3819_4.peg
   Rhea 22863; KEGG R03005; MetaNetX MNXR101978

6. NAD synthase (nh3), EC 6.3.1.5, 6.3.5.1
   ATP + Deamino-NAD+ + Ammonium → AMP + H+ + NAD+ + Diphosphate  (cytosol)
   Genes: 1121090.3.1370.peg
   Rhea 21191; KEGG R00189; MetaNetX MNXR101897

7. Nicotinate-nucleotide dimethylbenzimidazole phosphoribosyltransferase, EC 2.4.2.21
   5,6-Dimethylbenzimidazole + Nicotinate D-ribonucleotide → N1-(5-Phospho-alpha-D-ribosyl)-5,6-dimethylbenzimidazole + H+ + Nicotinate  (cytosol)
   MetaNetX MNXR3837

8. NAPRTase, EC 2.4.2.11
   H+ + Nicotinate + 5-Phospho-alpha-D-ribose 1-diphosphate → Nicotinate D-ribonucleotide + Diphosphate  (cytosol)
   Genes: g.29556.CDS.1466 or g.29556.CDS.1951
   MetaNetX MNXR101910

9. nucleotide phosphatase, EC 2.4.2.1
   H+ + Nicotinate + alpha-D-Ribose 1-phosphate ⇌ Nicotinate D-ribonucleoside + phosphate  (cytosol)
   Genes: g.29556.CDS.2889 or g.29556.CDS.3192
   MetaNetX MNXR3856

10. L-aspartate oxidase, EC 1.4.3.16
   L-aspartate + O2 → Hydrogen peroxide + H+ + Iminoaspartate  (cytosol)
   Genes: 1121090.3.240.peg
   MetaNetX MNXR81767

11. L-aspartate oxidase, EC 1.4.3.16
   L-aspartate + FMN → Reduced FMN + H+ + Iminoaspartate  (cytosol)
   Genes: 1121090.3.peg.240

12. L-aspartate:nad[c]P+ oxidoreductase (deaminating), EC 1.4.1.21
   L-aspartate + NADP+ → 2 H+ + Iminoaspartate + NADPH  (cytosol)
   Genes: g.29556.CDS.2861
   MetaNetX MNXR75066

13. NAD Kinase, EC 2.7.1.23
   ATP + NAD+ → ADP + H+ + NADP+  (cytosol)
   Genes: g.29556.CDS.4705 or g.29556.CDS.401
   Rhea 18632; KEGG R00104; MetaNetX MNXR101882

14. NAD kinase (dTTP), EC 2.7.1.23
   dTTP + NAD+ → dTDP + H+ + NADP+  (cytosol)
   Genes: g.29556.CDS.401 or g.29556.CDS.4705
   MetaNetX MNXR94325

15. nicotinamide-nucleotide adenylyltransferase, EC 2.7.7.1, 2.7.7.18
   ATP + H+ + NMN → NAD+ + Diphosphate  (cytosol)
   Genes: g.29556.CDS.3472
   Rhea 21363; KEGG R00137; MetaNetX MNXR95841

16. NMN phosphatase, EC 3.1.3.2
   ADP + H+ + NMN → ATP + N-Ribosylnicotinamide  (cytosol)
   Genes: g.29556.CDS.3058 or g.29556.CDS.2077 or g.29556.CDS.2330 or g.29556.CDS.4363 or g.29556.CDS.3762
   MetaNetX MNXR4644

17. Purine-Nucleoside Phosphorylase, EC 2.4.2.-, 2.4.2.1
   phosphate + N-Ribosylnicotinamide ⇌ H+ + Nicotinamide + alpha-D-Ribose 1-phosphate  (cytosol)
   Genes: g.29556.CDS.2889 or g.29556.CDS.3192
   KEGG R02294; MetaNetX MNXR103048

18. nicotinamidase, EC 3.5.1.19
   H2O + Nicotinamide → Nicotinate + Ammonium  (cytosol)
   Genes: g.29556.CDS.1631
   MetaNetX MNXR83458

Genes: g.29556.CDS.517, g.29556.CDS.2861, 1121090.3.240.peg, 1121090.3.peg.240, g.29556.CDS.4705, g.29556.CDS.401, 1121090.3.1370.peg, g.29556.CDS.1466, g.29556.CDS.1951, g.29556.CDS.3472, g.29556.CDS.3058, g.29556.CDS.2077, g.29556.CDS.2330, g.29556.CDS.4363, g.29556.CDS.3762, g.29556.CDS.1631, 1121090.3.3819_4.peg, 1121090.3.241.peg, g.29556.CDS.2889, g.29556.CDS.3192, 1121090.3.970.peg

Subsystem: NAD metabolism